Pyridoxal 5'-phosphate salvage in Pseudonocardia thermophila

Class: Cofactor metabolism. Proteins placed by automatic annotation (unreviewed entries).

Sub-pathway: pyridoxal 5'-phosphate from pyridoxine 5'-phosphate
Step 1 of 1: pyridoxal 5'-phosphate synthase (EC 1.4.3.5). Genes: pdxH (SAMN05443637_12068, A0A1M6YJR5)
  pyridoxine 5'-phosphate + O2 = pyridoxal 5'-phosphate + H2O2 [RHEA:15149]
  pyridoxamine 5'-phosphate + O2 + H2O = pyridoxal 5'-phosphate + H2O2 + NH4(+) [RHEA:15817]
